One subsystem of EMBL GEMs Pseudomonas syringae pv syringae B728a, a genome-scale metabolic model of Pseudomonas syringae pv syringae B728a: 3 reactions and 3 genes.
The model file names no subsystems; reactions are grouped by the subsystem or pathway that their identifiers have in BiGG, VMH, KEGG or MetaCyc, so a group may be only a fragment of its pathway.

1. Formyl coa hydrolase, EC 3.1.2.10
   Formyl-CoA + H2O → CoA + Formate + H+  (cytosol)

2. Peroxidase (multiple substrates), EC 1.11.1.7
   Hydrogen peroxide + Methanol → Formaldehyde + 2 H2O  (cytosol)
   Genes: YP_237276.1

3. Aldehyde dehydrogenase  formaldehyde  NAD, EC 1.2.1.46
   Formaldehyde + H2O + NAD+ → Formate + 2 H+ + NADH  (cytosol)
   Genes: YP_235484.1 or YP_235508.1

Genes: YP_235484.1, YP_235508.1, YP_237276.1

Subsystem: Redox Metabolism